A KEGG organism pathway
Organism: Elizabethkingia ursingii (Prokaryotes > Bacteria > Bacteroidota > Elizabethkingia)
The steps and any description are KEGG's general ones. This genome's genes are matched to them by orthology.

Reactions:
* L-Methionine => S-Adenosyl-L-methionine. Orthophosphate + Diphosphate + S-Adenosyl-L-methionine <=> ATP + L-Methionine + H2O (R00177, EC 2.5.1.6). Catalysed by S-adenosylmethionine synthetase: BBD34_08200.
* cis-beta-D-Glucosyl-2-hydroxycinnamate => cis-2-Hydroxycinnamate. cis-beta-D-Glucosyl-2-hydroxycinnamate + H2O <=> cis-2-Hydroxycinnamate + D-Glucose (R04998, EC 3.2.1.21). Catalysed by beta-glucosidase: BBD34_03830, BBD34_05490, BBD34_06170, BBD34_15030; beta-glucosidase: BBD34_03010.

The pathway described above: Biosynthesis of various plant secondary metabolites - Elizabethkingia ursingii
KEGG pathway ego00999
Class: Metabolism > Biosynthesis of other secondary metabolites
